A KEGG organism pathway
Organism: Scedosporium apiospermum (Eukaryotes > Fungi > Ascomycetes > Sordariomycetes)
Derived from the reference map by orthology, which does not show that the pathway is active here.

Interactions and regulation (reference wiring, genes placed by orthology)
* Key: -> activation, -| inhibition, => induced expression, =| repressed expression, --- binding, -+- dissociation, ..> indirect effect, -/- lost interaction, ... state change.
* SAPIO_CDS8136 [HGS] --- SAPIO_CDS8572 [TSG101]
* SAPIO_CDS3095 [RAN] --- SAPIO_CDS6054 [XPO1]

Genes
* SAPIO_CDS1736: hypothetical protein [K09578; EC 5.2.1.8]
* SAPIO_CDS7707: Uncharacterized protein [K11648]
* SAPIO_CDS7204: Karyopherin [K15436]
* SAPIO_CDS5624: Histone acetyltransferase GCN5 [K06062; EC 2.3.1.48]
* SAPIO_CDS9570: hypothetical protein [K15171]
* SAPIO_CDS6089: hypothetical protein [K15172]
* SAPIO_CDS6054: hypothetical protein [K14290]
* SAPIO_CDS3095: hypothetical protein [K07936]
* SAPIO_CDS8136: Vacuolar protein sorting-associated protein 27 [K12182]
* SAPIO_CDS8572: Endosomal sorting complex protein [K12183]
* SAPIO_CDS0979: hypothetical protein [K12195]
* SAPIO_CDS8596: hypothetical protein [K12194]
* SAPIO_CDS1176: pH-response regulator protein palA/RIM20 [K12200]
* SAPIO_CDS5933: hypothetical protein [K12196]
* SAPIO_CDS10196: Vacuolar protein sorting-associated protein 4 [K12196]

This pathway is Viral life cycle - HIV-1 - Scedosporium apiospermum.
KEGG pathway sapo03250
Class: Genetic Information Processing > Information processing in viruses
